Organism: Homo sapiens

Components:
- PCM1 (Pericentriolar material 1 protein, UniProt Q15154)
- CEP68 (Centrosomal protein of 68 kDa, UniProt Q76N32)
- LRRCC1 (Leucine-rich repeat and coiled-coil domain-containing protein 1, UniProt Q9C099)

hu.MAP: huMAP3_02093.1
Evidence: machine learning method evidence used in automatic assertion (ECO:0008004)

Complex: Predicted complex CEP68-LRRCC1-PCM1
Complex Portal accession: CPX-16601